# Carbohydrate metabolism > nucleotide sugar biosynthesis > UDP-D-galacturonic acid biosynthesis

Organism: Calamus simplicifolius
Source: MapMan bin assignment (PLAZA 5.0)

Carbohydrate metabolism > nucleotide sugar biosynthesis > UDP-D-galacturonic acid biosynthesis > UDP-D-glucuronic acid 4-epimerase (7):
CALSI_Maker00018801, CALSI_Maker00022101, CALSI_Maker00022582, CALSI_Maker00023273, CALSI_Maker00027252, CALSI_Maker00033679, CALSI_Maker00039126

Carbohydrate metabolism > nucleotide sugar biosynthesis > UDP-D-galacturonic acid biosynthesis > salvage biosynthesis (2):
CALSI_Maker00007162, CALSI_Maker00007154

Identifier: 3.13.4
Parent bin: Carbohydrate metabolism > nucleotide sugar biosynthesis
Child terms with annotated genes: Carbohydrate metabolism > nucleotide sugar biosynthesis > UDP-D-galacturonic acid biosynthesis > UDP-D-glucuronic acid 4-epimerase (7); Carbohydrate metabolism > nucleotide sugar biosynthesis > UDP-D-galacturonic acid biosynthesis > salvage biosynthesis (2)
